Non-small cell lung cancer - Odobenus rosmarus divergens (Pacific walrus)
KEGG pathway oro05223
Organism: Odobenus rosmarus divergens (Pacific walrus) (Eukaryotes > Animals > Mammals > Carnivora)
Projected from a reference pathway through KEGG orthologs, so not all of it need apply to this organism.
Class: Human Diseases > Cancer: specific types

[Interactions and regulation (reference wiring, genes placed by orthology)]
- Retinoate/9-cis-Retinoic acid has lost its interaction with the complex of RARB + RXRA/RXRB/RXRG.
- The complex of RASSF1 + RASSF5 has lost its interaction with STK4.
- The complex of CDK4/CDK6 + CCND1 phosphorylates RB1.
- KRAS activates RASSF1, PIK3CA group (PIK3CA, PIK3CB, PIK3CD, PIK3R1, PIK3R2, PIK3R3) and BRAF/RAF1/ARAF.
- RASSF1 binds RASSF5.
- RASSF1 has lost its interaction with CCND1.
- PIK3CA group activates Phosphatidylinositol-3,4,5-trisphosphate.
- Phosphatidylinositol-3,4,5-trisphosphate activates AKT2/AKT3/AKT1 and PDPK1.
- PDPK1 activates AKT2/AKT3/AKT1 by phosphorylation.
- AKT2/AKT3/AKT1 inhibits BAD, CASP9 and 101376741 [FOXO3] by phosphorylation.
- BRAF/RAF1/ARAF activates MAP2K1/MAP2K2 by phosphorylation.
- MAP2K1/MAP2K2 activates MAPK1/MAPK3 by phosphorylation.
- MAPK1/MAPK3 induces expression of CCND1.
- E2F1/E2F2/E2F3 dissociates from RB1.
- EGF activates EGFR and ERBB2.
- ERBB2 activates GRB2 and PIK3CA/PIK3CB/PIK3CD.
- ERBB2 activates PLCG1/PLCG2 by phosphorylation.
- GRB2 activates SOS1/SOS2.
- SOS1/SOS2 activates HRAS group (HRAS, KRAS, NRAS, 101367134 [HRAS]).
- HRAS group activates BRAF/RAF1/ARAF.
- PLCG1/PLCG2 activates Calcium cation and Diacylglycerol.
- Diacylglycerol activates PRKCA/PRKCB/PRKCG.
- PRKCA/PRKCB/PRKCG activates BRAF/RAF1/ARAF.
- Calcium cation activates PRKCA/PRKCB/PRKCG.
- PIK3CA/PIK3CB/PIK3CD activates Phosphatidylinositol-3,4,5-trisphosphate.
- EGFR activates GRB2 and PIK3CA/PIK3CB/PIK3CD.
- EGFR activates PLCG1/PLCG2 by phosphorylation.
- TGFA activates EGFR and ERBB2.
- HGF activates MET.
- MET activates GRB2 and PIK3CA/PIK3CB/PIK3CD.
- TP53 has lost its interaction with CDKN1A, GADD45B/GADD45G/GADD45A, BAX, BAK1, DDB2 and POLK.
- EML4/ALK activates PIK3CA/PIK3CB/PIK3CD and JAK3.
- EML4/ALK indirectly activates HRAS group.
- JAK3 activates STAT3/STAT5A/STAT5B by phosphorylation.
- KIF5C group (KIF5C, KIF5A, KIF5B, RET) is linked to HRAS group (relation type not given).

[Genes]
- PIK3CA (101370689): phosphatidylinositol 4,5-bisphosphate 3-kinase catalytic subunit alpha isoform [K00922; EC 2.7.1.153]
- PIK3CB (101385241): phosphatidylinositol 4,5-bisphosphate 3-kinase catalytic subunit beta isoform isoform X1 [K00922; EC 2.7.1.153]
- PIK3CD (101385267): phosphatidylinositol 4,5-bisphosphate 3-kinase catalytic subunit delta isoform [K00922; EC 2.7.1.153]
- PLCG1 (101380728): 1-phosphatidylinositol 4,5-bisphosphate phosphodiesterase gamma-1 isoform X2 [K01116; EC 3.1.4.11]
- FHIT (105758078): bis(5'-adenosyl)-triphosphatase [K01522; EC 3.6.1.29]
- CDK4 (101362330): cyclin-dependent kinase 4 isoform X1 [K02089; EC 2.7.11.22]
- CDK6 (101378405): cyclin-dependent kinase 6 [K02091; EC 2.7.11.22]
- BAD (101375422): bcl2-associated agonist of cell death [K02158]
- BAX (101371652): apoptosis regulator BAX isoform X1 [K02159]
- PIK3R1 (101370100): phosphatidylinositol 3-kinase regulatory subunit alpha isoform X1 [K02649]
- PIK3R2 (101371800): phosphatidylinositol 3-kinase regulatory subunit beta [K02649]
- PIK3R3 (101374787): phosphatidylinositol 3-kinase regulatory subunit gamma [K02649]
- PRKCA (101386060): protein kinase C alpha type [K02677; EC 2.7.11.13]
- 101367134: GTPase HRas-like [K02833]
- HRAS (101372786): GTPase HRas isoform X1 [K02833]
- SOS1 (101369947): son of sevenless homolog 1 isoform X1 [K03099]
- SOS2 (101385114): son of sevenless homolog 2 isoform X1 [K03099]
- POLK (101367509): DNA polymerase kappa [K03511; EC 2.7.7.7]
- EGF (101377629): LOW QUALITY PROTEIN: pro-epidermal growth factor [K04357]
- EGFR (101386858): epidermal growth factor receptor isoform X2 [K04361; EC 2.7.10.1]
- GRB2 (101362094): growth factor receptor-bound protein 2 isoform X1 [K04364]
- BRAF (101377465): serine/threonine-protein kinase B-raf [K04365; EC 2.7.11.1]
- RAF1 (101372149): RAF proto-oncogene serine/threonine-protein kinase isoform X2 [K04366; EC 2.7.11.1]
- MAP2K1 (101365373): dual specificity mitogen-activated protein kinase kinase 1 isoform X1 [K04368; EC 2.7.12.2]
- MAP2K2 (101376586): dual specificity mitogen-activated protein kinase kinase 2 [K04369; EC 2.7.12.2]
- MAPK1 (101372573): mitogen-activated protein kinase 1 isoform X1 [K04371; EC 2.7.11.24]
- MAPK3 (101382213): mitogen-activated protein kinase 3 isoform X1 [K04371; EC 2.7.11.24]
- CASP9 (101362812): caspase-9 isoform X1 [K04399; EC 3.4.22.62]
- GADD45B (101363875): growth arrest and DNA damage-inducible protein GADD45 beta [K04402]
- GADD45G (101374334): growth arrest and DNA damage-inducible protein GADD45 gamma [K04402]
- GADD45A (101374376): growth arrest and DNA damage-inducible protein GADD45 alpha isoform X1 [K04402]
- STK4 (101382383): serine/threonine-protein kinase 4 isoform X1 [K04411]
- TP53 (101362427): cellular tumor antigen p53 [K04451]
- AKT2 (101374757): RAC-beta serine/threonine-protein kinase isoform X1 [K04456; EC 2.7.11.1]
- AKT3 (101382320): RAC-gamma serine/threonine-protein kinase isoform X1 [K04456; EC 2.7.11.1]
- AKT1 (101383166): RAC-alpha serine/threonine-protein kinase isoform X1 [K04456; EC 2.7.11.1]
- CCND1 (101371532): G1/S-specific cyclin-D1 [K04503]
- STAT3 (101373587): signal transducer and activator of transcription 3 isoform X1 [K04692]
- ERBB2 (101364161): receptor tyrosine-protein kinase erbB-2 isoform X1 [K05083; EC 2.7.10.1]
- MET (101365730): hepatocyte growth factor receptor [K05099; EC 2.7.10.1]
- ALK (101373502): ALK tyrosine kinase receptor [K05119; EC 2.7.10.1]
- RET (101372117): proto-oncogene tyrosine-protein kinase receptor Ret [K05126; EC 2.7.10.1]
- HGF (101373766): hepatocyte growth factor isoform X1 [K05460]
- PLCG2 (101378505): 1-phosphatidylinositol 4,5-bisphosphate phosphodiesterase gamma-2 [K05859; EC 3.1.4.11]
- PDPK1 (101378353): 3-phosphoinositide-dependent protein kinase 1 isoform X1 [K06276; EC 2.7.11.1]
- RB1 (101386367): retinoblastoma-associated protein [K06618]
- E2F3 (101371945): transcription factor E2F3 isoform X1 [K06620]
- CDKN1A (101375107): cyclin-dependent kinase inhibitor 1 [K06625]
- KRAS (101370458): GTPase KRas isoform X2 [K07827]
- NRAS (101363525): GTPase NRas [K07828]
- RASSF5 (101367106): ras association domain-containing protein 5 isoform X1 [K08015]
- RXRA (101365135): retinoic acid receptor RXR-alpha isoform X2 [K08524]
- RXRB (101373938): retinoic acid receptor RXR-beta isoform X3 [K08525]
- RXRG (101363350): retinoic acid receptor RXR-gamma isoform X1 [K08526]
- RARB (101376899): retinoic acid receptor beta isoform X3 [K08528]
- TGFA (101384783): protransforming growth factor alpha isoform X1 [K08774]
- ARAF (101372839): serine/threonine-protein kinase A-Raf [K08845; EC 2.7.11.1]
- E2F2 (101368301): transcription factor E2F2 [K09389]
- 101376741: forkhead box protein O3 [K09408]
- RASSF1 (101370893): ras association domain-containing protein 1 isoform X3 [K09850]
- DDB2 (101378738): DNA damage-binding protein 2 isoform X1 [K10140]
- KIF5C (101371486): kinesin heavy chain isoform 5C [K10396; EC 5.6.1.3]
- KIF5A (101382435): kinesin heavy chain isoform 5A isoform X2 [K10396; EC 5.6.1.3]
- KIF5B (101383871): kinesin-1 heavy chain [K10396; EC 5.6.1.3]
- JAK3 (101369142): tyrosine-protein kinase JAK3 [K11218; EC 2.7.10.2]
- STAT5A (101372719): signal transducer and activator of transcription 5A isoform X1 [K11223]
- STAT5B (101372217): signal transducer and activator of transcription 5B isoform X2 [K11224]
- BAK1 (101380231): bcl-2 homologous antagonist/killer [K14021]
- EML4 (101370021): echinoderm microtubule-associated protein-like 4 isoform X2 [K15420]
- E2F1 (101366721): transcription factor E2F1 [K17454]
- PRKCB (101380879): protein kinase C beta type isoform X1 [K19662; EC 2.7.11.13]
- PRKCG (101363254): protein kinase C gamma type isoform X1 [K19663; EC 2.7.11.13]
